A KEGG organism pathway
Organism: Metallosphaera cuprina (Prokaryotes > Archaea > Thermoproteota > Metallosphaera)
Derived from the reference map by orthology, which does not show that the pathway is active here.

[Reactions]
* L-Tyrosine => L-Tyrosyl-tRNA(Tyr). ATP + L-Tyrosine + tRNA(Tyr) <=> AMP + Diphosphate + L-Tyrosyl-tRNA(Tyr) (R02918, EC 6.1.1.1). Catalysed by tyrosyl-tRNA synthetase: Mcup_0137.
* L-Alanine => L-Alanyl-tRNA. ATP + L-Alanine + tRNA(Ala) <=> AMP + Diphosphate + L-Alanyl-tRNA (R03038, EC 6.1.1.7). Catalysed by alanyl-tRNA synthetase: Mcup_0591.
* L-Arginine => L-Arginyl-tRNA(Arg). ATP + L-Arginine + tRNA(Arg) <=> AMP + Diphosphate + L-Arginyl-tRNA(Arg) (R03646, EC 6.1.1.19). Catalysed by arginyl-tRNA synthetase: Mcup_0513.
* L-Aspartate => L-Aspartyl-tRNA(Asn). ATP + L-Aspartate + tRNA(Asn) <=> AMP + Diphosphate + L-Aspartyl-tRNA(Asn) (R03647, EC 6.1.1.23). Catalysed by nondiscriminating aspartyl-tRNA synthetase: Mcup_1868.
* L-Asparaginyl-tRNA(Asn) => L-Aspartyl-tRNA(Asn). L-Asparaginyl-tRNA(Asn) + L-Glutamate + Orthophosphate + ADP <=> L-Aspartyl-tRNA(Asn) + L-Glutamine + ATP + H2O (R04212, EC 6.3.5.6). Catalysed by aspartyl-tRNA(Asn)/glutamyl-tRNA(Gln) amidotransferase subunit A: Mcup_0489, Mcup_1247; aspartyl-tRNA(Asn)/glutamyl-tRNA(Gln) amidotransferase subunit B: Mcup_0024; aspartyl-tRNA(Asn)/glutamyl-tRNA(Gln) amidotransferase subunit C: Mcup_0488.
* L-Cysteine => L-Cysteinyl-tRNA(Cys). ATP + L-Cysteine + tRNA(Cys) <=> AMP + Diphosphate + L-Cysteinyl-tRNA(Cys) (R03650, EC 6.1.1.16). Catalysed by cysteinyl-tRNA synthetase: Mcup_0211.
* Glutaminyl-tRNA => L-Glutamyl-tRNA(Gln). Glutaminyl-tRNA + L-Glutamate + Orthophosphate + ADP <=> L-Glutamyl-tRNA(Gln) + L-Glutamine + ATP + H2O (R03905, EC 6.3.5.7). Catalysed by aspartyl-tRNA(Asn)/glutamyl-tRNA(Gln) amidotransferase subunit A: Mcup_0489, Mcup_1247; aspartyl-tRNA(Asn)/glutamyl-tRNA(Gln) amidotransferase subunit B: Mcup_0024; aspartyl-tRNA(Asn)/glutamyl-tRNA(Gln) amidotransferase subunit C: Mcup_0488; glutamyl-tRNA(Gln) amidotransferase subunit E: Mcup_0509; glutamyl-tRNA(Gln) amidotransferase subunit D: Mcup_0508.
* Glycine => Glycyl-tRNA(Gly). ATP + Glycine + tRNA(Gly) <=> AMP + Diphosphate + Glycyl-tRNA(Gly) (R03654, EC 6.1.1.14). Catalysed by glycyl-tRNA synthetase: Mcup_0093.
* L-Histidine => L-Histidyl-tRNA(His). ATP + L-Histidine + tRNA(His) <=> AMP + Diphosphate + L-Histidyl-tRNA(His) (R03655, EC 6.1.1.21). Catalysed by histidyl-tRNA synthetase: Mcup_2014.
* L-Isoleucine => L-Isoleucyl-tRNA(Ile). ATP + L-Isoleucine + tRNA(Ile) <=> AMP + Diphosphate + L-Isoleucyl-tRNA(Ile) (R03656, EC 6.1.1.5). Catalysed by isoleucyl-tRNA synthetase: Mcup_1969.
* L-Leucine => L-Leucyl-tRNA. ATP + L-Leucine + tRNA(Leu) <=> AMP + Diphosphate + L-Leucyl-tRNA (R03657, EC 6.1.1.4). Catalysed by leucyl-tRNA synthetase: Mcup_0344, Mcup_1450.
* L-Lysine => L-Lysyl-tRNA. ATP + L-Lysine + tRNA(Lys) <=> AMP + Diphosphate + L-Lysyl-tRNA (R03658, EC 6.1.1.6). Catalysed by lysyl-tRNA synthetase, class II: Mcup_0128.
* L-Methionine => L-Methionyl-tRNA. ATP + L-Methionine + tRNA(Met) <=> AMP + Diphosphate + L-Methionyl-tRNA (R03659, EC 6.1.1.10). Catalysed by methionyl-tRNA synthetase: Mcup_0372.
* L-Phenylalanine => L-Phenylalanyl-tRNA(Phe). ATP + L-Phenylalanine + tRNA(Phe) <=> AMP + Diphosphate + L-Phenylalanyl-tRNA(Phe) (R03660, EC 6.1.1.20). Catalysed by phenylalanyl-tRNA synthetase alpha chain: Mcup_0164; phenylalanyl-tRNA synthetase beta chain: Mcup_0165.
* L-Proline => L-Prolyl-tRNA(Pro). ATP + L-Proline + tRNA(Pro) <=> AMP + Diphosphate + L-Prolyl-tRNA(Pro) (R03661, EC 6.1.1.15). Catalysed by prolyl-tRNA synthetase: Mcup_0363.
* L-Serine => L-Seryl-tRNA(Ser). ATP + L-Serine + tRNA(Ser) <=> AMP + Diphosphate + L-Seryl-tRNA(Ser) (R03662, EC 6.1.1.11). Catalysed by seryl-tRNA synthetase: Mcup_0332.
* L-Threonine => L-Threonyl-tRNA(Thr). ATP + L-Threonine + tRNA(Thr) <=> AMP + Diphosphate + L-Threonyl-tRNA(Thr) (R03663, EC 6.1.1.3). Catalysed by threonyl-tRNA synthetase: Mcup_0647.
* L-Tryptophan => L-Tryptophanyl-tRNA(Trp). ATP + L-Tryptophan + tRNA(Trp) <=> AMP + Diphosphate + L-Tryptophanyl-tRNA(Trp) (R03664, EC 6.1.1.2). Catalysed by tryptophanyl-tRNA synthetase: Mcup_0110.
* L-Valine => L-Valyl-tRNA(Val). ATP + L-Valine + tRNA(Val) <=> AMP + Diphosphate + L-Valyl-tRNA(Val) (R03665, EC 6.1.1.9). Catalysed by valyl-tRNA synthetase: Mcup_0545.
* L-Aspartate => L-Aspartyl-tRNA(Asp). tRNA(Asp) + L-Aspartate + ATP <=> L-Aspartyl-tRNA(Asp) + Diphosphate + AMP (R05577, EC 6.1.1.23). Catalysed by nondiscriminating aspartyl-tRNA synthetase: Mcup_1868.
* L-Glutamate => L-Glutamyl-tRNA(Glu). tRNA(Glu) + L-Glutamate + ATP <=> L-Glutamyl-tRNA(Glu) + Diphosphate + AMP (R05578, EC 6.1.1.17). Catalysed by glutamyl-tRNA synthetase: Mcup_0157.
* L-Serine => L-Seryl-tRNA(Sec). ATP + L-Serine + tRNA(Sec) <=> AMP + Diphosphate + L-Seryl-tRNA(Sec) (R08218, EC 6.1.1.11). Catalysed by seryl-tRNA synthetase: Mcup_0332.

[Other genes on the map]
* Mcup_t0025: tRNA-Ala [K14218]
* Mcup_t0045: tRNA-Ala [K14218]
* Mcup_t0024: tRNA-Ala [K14218]
* Mcup_t0014: tRNA-Arg [K14219]
* Mcup_t0022: tRNA-Arg [K14219]
* Mcup_t0044: tRNA-Arg [K14219]
* Mcup_t0017: tRNA-Arg [K14219]
* Mcup_t0012: tRNA-Arg [K14219]
* Mcup_t0008: tRNA-Asn [K14220]
* Mcup_t0004: tRNA-Asp [K14221]
* Mcup_t0020: tRNA-Gln [K14223]
* Mcup_t0021: tRNA-Gln [K14223]
* Mcup_t0006: tRNA-Gly [K14225]
* Mcup_t0035: tRNA-Gly [K14225]
* Mcup_t0013: tRNA-Gly [K14225]
* Mcup_t0034: tRNA-His [K14226]
* Mcup_t0015: tRNA-Ile [K14227]
* Mcup_t0027: tRNA-Leu [K14228]
* Mcup_t0037: tRNA-Leu [K14228]
* Mcup_t0011: tRNA-Leu [K14228]
* Mcup_t0031: tRNA-Leu [K14228]
* Mcup_t0040: tRNA-Leu [K14228]
* Mcup_t0032: tRNA-Lys [K14229]
* Mcup_t0030: tRNA-Lys [K14229]
* Mcup_t0033: tRNA-Met [K14230]
* Mcup_t0042: tRNA-Met [K14230]
* Mcup_t0019: tRNA-Met [K14230]
* Mcup_t0036: tRNA-Phe [K14231]
* Mcup_t0009: tRNA-Pro [K14232]
* Mcup_t0016: tRNA-Pro [K14232]
* Mcup_t0023: tRNA-Pro [K14232]
* Mcup_t0002: tRNA-Ser [K14233]
* Mcup_t0003: tRNA-Ser [K14233]
* Mcup_t0010: tRNA-Ser [K14233]
* Mcup_t0039: tRNA-Ser [K14233]
* Mcup_t0001: tRNA-Thr [K14234]
* Mcup_t0018: tRNA-Thr [K14234]
* Mcup_t0026: tRNA-Thr [K14234]
* Mcup_t0007: tRNA-Trp [K14235]
* Mcup_t0038: tRNA-Tyr [K14236]
* Mcup_t0041: tRNA-Val [K14237]
* Mcup_t0043: tRNA-Val [K14237]
* Mcup_t0029: tRNA-Val [K14237]

This pathway is Aminoacyl-tRNA biosynthesis - Metallosphaera cuprina.
KEGG pathway mcn00970
Class: Genetic Information Processing > Translation
